Heme O biosynthesis in Rhodoferax koreensis

Class: Porphyrin-containing compound metabolism. Proteins placed by automatic annotation (unreviewed entries).

Sub-pathway: heme O from protoheme
Step 1 of 1: heme o synthase (EC 2.5.1.141). Genes: ctaB (RD110_23445, A0A1P8K1A2)
  heme b + (2E,6E)-farnesyl diphosphate + H2O = Fe(II)-heme o + diphosphate [RHEA:28070]
